Organism: Alligator sinensis. Proteins placed by automatic annotation (unreviewed entries).

Member: biliverdin reductase (EC 1.3.1.24). Genes: BLVRA (A0A1U8DXL1)
  (4Z,15Z)-bilirubin IXalpha + NADP(+) = biliverdin IXalpha + NADPH + H(+) [RHEA:15793]
  (4Z,15Z)-bilirubin IXalpha + NAD(+) = biliverdin IXalpha + NADH + H(+) [RHEA:15797]

Pathway: protoheme degradation (porphyrin-containing compound metabolism) in Alligator sinensis.
